Thiamine biosynthesis in Candidatus Woesearchaeota archaeon

Genome GCA_020343615.1 (Other_Archaea); 1 of 11 orthologous groups present.

- ThiH, 2-iminoacetate synthase ThiH (COG1060; EC 4.1.99.19): JSW73_03760 (UCD03630.1, 365 aa)
  L-tyrosine + S-adenosyl-L-methionine + NADPH = 2-iminoacetate + 4-methylphenol + 5'-deoxyadenosine + L-methionine + NADP(+)
Not found in this genome: ThiC (COG0422), ThiD (COG0351), ThiS (COG2104), ThiE (COG0352), ThiI (COG0301), ThiG (COG2022), ThiL (COG0611), ThiM (COG2145), ThiN (COG1564), ThiR (COG1992)
